Propanoate degradation in Paraburkholderia largidicola

Class: Organic acid metabolism. Proteins placed by automatic annotation (unreviewed entries).

Member: aconitate hydratase (EC 4.2.1.3); 2-methylcitrate dehydratase (EC 4.2.1.79). Genes: prpD (PPGU16_50900, A0A7I8BU13)
  citrate = D-threo-isocitrate [RHEA:10336]
  (2S,3S)-2-methylcitrate = 2-methyl-cis-aconitate + H2O [RHEA:17725]
Member: aconitate hydratase (EC 4.2.1.3); 2-methylisocitrate dehydratase (EC 4.2.1.99). Genes: acnB (PPGU16_39830, A0A7I8BQ37)
  citrate = D-threo-isocitrate [RHEA:10336]
  (2S,3R)-3-hydroxybutane-1,2,3-tricarboxylate = 2-methyl-cis-aconitate + H2O [RHEA:17941]
Member: methylisocitrate lyase (EC 4.1.3.30). Genes: prpB_1 (PPGU16_50930, A0A7I8BT81), prpB_2 (PPGU16_74200, A0A7I8C0F0)
  (2S,3R)-3-hydroxybutane-1,2,3-tricarboxylate = pyruvate + succinate [RHEA:16809]
